# Cationic antimicrobial peptide (CAMP) resistance - Lactiplantibacillus argentoratensis
KEGG pathway larg01503
Organism: Lactiplantibacillus argentoratensis (Prokaryotes > Bacteria > Bacilli > Lactiplantibacillus)
The steps and any description are KEGG's general ones. This genome's genes are matched to them by orthology.
Class: Human Diseases > Drug resistance: antimicrobial

Interactions and regulation (reference wiring, genes placed by orthology)
* dltD binds dltB.
* dltC/LPA65_08000 [dltC] binds D-Alanine.

Genes
* LPA65_07935: N-acetylmuramoyl-L-alanine amidase [K01448; EC 3.5.1.28]
* LPA65_00180: PDZ domain-containing protein [K04771; EC 3.4.21.107]
* dltA (LPA65_08010): D-alanine--poly(phosphoribitol) ligase subunit 1 [K03367; EC 6.1.1.13]
* dltB (LPA65_08005): D-alanyl-lipoteichoic acid biosynthesis protein DltB [K03739]
* dltC (LPA65_05595): D-alanine--poly(phosphoribitol) ligase subunit DltC [K14188; EC 6.1.1.13]
* LPA65_08000: D-alanine--poly(phosphoribitol) ligase subunit 2 [K14188; EC 6.1.1.13]
* dltD (LPA65_07995): D-alanyl-lipoteichoic acid biosynthesis protein DltD [K03740]
* mprF (LPA65_02710): bifunctional lysylphosphatidylglycerol flippase/synthetase MprF [K14205; EC 2.3.2.3]
